Protein biosynthesis > organelle machinery > plastidial ribosome > large ribosomal subunit proteome > component psPSRP6
Oryza sativa Kitaake, MapMan bin assignment (PLAZA 5.0)

Identifier: 17.7.2.1.33
Parent bin: Protein biosynthesis > organelle machinery > plastidial ribosome > large ribosomal subunit proteome

Genes assigned to this bin (1):
- OsKitaake11g163700
